Organism: Scardovia wiggsiae F0424. Proteins placed by automatic annotation (unreviewed entries).

Member: glucosamine-1-phosphate N-acetyltransferase (EC 2.3.1.157); UDP-N-acetylglucosamine diphosphorylase (EC 2.7.7.23). Genes: glmU (HMPREF9156_01108, J0DEB9)
  alpha-D-glucosamine 1-phosphate + acetyl-CoA = N-acetyl-alpha-D-glucosamine 1-phosphate + CoA + H(+) [RHEA:13725]
  N-acetyl-alpha-D-glucosamine 1-phosphate + UTP + H(+) = UDP-N-acetyl-alpha-D-glucosamine + diphosphate [RHEA:13509]

Pathway: LPS lipid A biosynthesis (bacterial outer membrane biogenesis) in Scardovia wiggsiae F0424.
